Organism: Arabidopsis thaliana
Source: MapMan bin assignment (PLAZA 5.0)

Genes assigned to this bin (1):
- SPDS3 (spermidine synthase 3)

MapMan bin: Polyamine metabolism > spermidine biosynthesis > spermine synthase
Identifier: 8.2.3
Parent bin: Polyamine metabolism > spermidine biosynthesis
